Protoporphyrin-IX biosynthesis in Actinomadura montaniterrae

Class: Porphyrin-containing compound metabolism. Proteins placed by automatic annotation (unreviewed entries).

Sub-pathway: 5-aminolevulinate from L-glutamyl-tRNA(Glu)
Step 2 of 2: glutamate-1-semialdehyde 2,1-aminomutase (EC 5.4.3.8). Genes: hemL (F9B16_42490, A0A6L3VHQ3)
  (S)-4-amino-5-oxopentanoate = 5-aminolevulinate [RHEA:14265]

Sub-pathway: coproporphyrinogen-III from 5-aminolevulinate
Step 1 of 4: porphobilinogen synthase (EC 4.2.1.24). Genes: hemB (F9B16_42505, A0A6L3VH27)
  2 5-aminolevulinate = porphobilinogen + 2 H2O + H(+) [RHEA:24064]
Step 4 of 4: uroporphyrinogen decarboxylase (EC 4.1.1.37). Genes: hemE (F9B16_45495, A0A6L3VDF2)
  uroporphyrinogen III + 4 H(+) = coproporphyrinogen III + 4 CO2 [RHEA:19865]
